[NiFe] hydrogenase maturation in Anoxybacillus ayderensis

Class: Protein modification. Proteins placed by automatic annotation (unreviewed entries).

Member. Genes: JV16_02504 (A0A0D0HJF0)
  C-terminal L-cysteinyl-[HypE protein] + carbamoyl phosphate + ATP + H2O = C-terminal S-carboxamide-L-cysteinyl-[HypE protein] + AMP + phosphate + diphosphate + H(+) [RHEA:55636]
